Trimebutine M3 Receptor Intestine Relaxation Action Pathway (SMP0126338, PW127931)

Organism: Homo sapiens
Category: Metabolite Pathway / Drug Action

Summary:
Trimebutine is a spasmolytic agent used for the symptomatic treatment of irritable bowel syndrome (IBS) and treatment of postoperative paralytic ileus following abdominal surgery. Trimebutine is a spasmolytic agent that regulates intestinal and colonic motility and relieves abdominal pain with antimuscarinic and weak mu opioid agonist effects. It is marketed for the treatment of irritable bowel syndrome (IBS) and lower gastrointestinal tract motility disorders, with IBS being one of the most common multifactorial GI disorders. It is used to restore normal bowel function and is commonly present in pharmaceutical mixtures as trimebutine maleate salt form. At high concentrations, trimebutine is shown to inhibit the extracellular Ca2+ influx in the smooth muscle cells through voltage dependent L-type Ca2+ channels and further Ca2+ release from intracellular Ca2+ stores. Trimebutine is suggested to bind to the inactivated state of the calcium channel with high affinity. Reduced calcium influx attenuates membrane depolarization and decrease colon peristalsis. It also inhibits outward K+ currents in response to membrane depolarization of the GI smooth muscle cells at resting conditions through inhibition of delayed rectifier K+ channels and Ca2+ dependent K+ channels, which results in induced muscle contractions. Trimebutine binds to mu opioid receptors with more selectivity compared to delta or kappa opioid receptors but with lower affinity than their natural ligands. Its metabolites (N-monodesmethyl-trimebutine or nor-trimebutine), are also shown to bind to opoid receptors on brain membranes and myenteric synaptosomes. Possible side effects of using trimebutine may include dry mouth, heartburn, nausea, and drowsiness.

Reactions among these elements:
1. Adenosine triphosphate => cAMP + Pyrophosphate; enzyme: Adenylate cyclase type 2 (ADCY2), Adenylate cyclase bound to G(s) subunit alpha (ADCY2, GNAS), Adenylyl cyclase complex (ADCY1, ADCY2, ADCY3, ADCY5, ADCY6, ADCY7, ADCY8, ADCY9, ADCY4)
2. Adenosine triphosphate => cAMP; enzyme: Adenylate cyclase type 2 (ADCY2)
3. Guanosine triphosphate => Cyclic GMP; enzyme: Soluble guanylyl cyclase (GUCY1A2, GUCY1A1, GUCY1B2, GUCY1B1)

Proteins:
Beta-endorphin (POMC, P01189); Adenylate cyclase type 2 (ADCY2, Q08462); Inositol 1,4,5-trisphosphate receptor type 1 (ITPR1, Q14643); Protein kinase C alpha type (PRKCA, P17252); Voltage-dependent P/Q-type calcium channel subunit alpha-1A (CACNA1A, O00555); Voltage-dependent L-type calcium channel subunit beta-1 (CACNB1, Q02641); Voltage-dependent calcium channel subunit alpha-2/delta-2 (CACNA2D2, Q9NY47); Myosin light chain kinase, smooth muscle (MYLK, Q15746); Muscarinic acetylcholine receptor M3 (CHRM3, P20309); Intermediate conductance calcium-activated potassium channel protein 4 (KCNN4, O15554); Myosin light chain 3 (MYL3, P08590); Calmodulin-1 (CALM1, P0DP23); Mu-type opioid receptor (OPRM1, P35372); Guanine nucleotide-binding protein G(i) subunit alpha-1 (GNAI1, P63096); Phospholipase; Calmodulin; Kinase; Cyclase

Genes in the diagram:
KCNJ9, GNAQ, PLCB1, GUCY1A2, PPP1CB, GNB1, GNG2

Compounds and other labels in the diagram:
Acetylcholine ; Activation; Adenosine triphosphate; Calcium; Cyclic GMP; diacylglycerol; Guanosine triphosphate; Inositol 1,4,5-trisphosphate; Magnesium; Manganese; Nitric oxide; Phosphatidylinositol 4,5-bisphosphate; Potassium; Protein; Pyrophosphate; Sodium

References:
PMID 29126136, PMID 26424038, PMID 21725804, PMID 9364286, PMID 14702039, PMID 15372022